MapMan bin: Plant reproduction > flowering > flowering modulation
Species: Manihot esculenta
Database: MapMan bin assignment (MapMan store resource 540)
Identifier: 28.1.3
Parent bin: Plant reproduction > flowering
Child terms with annotated genes: Plant reproduction > flowering > flowering modulation > FT-FD floral activator complex (5); Plant reproduction > flowering > flowering modulation > regulatory protein (FTIP) (2); Plant reproduction > flowering > flowering modulation > regulatory protein (FE) (1); Plant reproduction > flowering > flowering modulation > FRI-C transcription effector complex (10); Plant reproduction > flowering > flowering modulation > effector protein (TFL/BFT/CEN) (8)

Plant reproduction > flowering > flowering modulation > FT-FD floral activator complex (5):
- LOC110608470 (protein FD)
- LOC110627574 (protein FD)
- LOC110628860 (protein HEADING DATE 3A)
- LOC110630433 (protein HEADING DATE 3A)
- manes.05g144400

Plant reproduction > flowering > flowering modulation > regulatory protein (FTIP) (2):
- LOC110623426 (FT-interacting protein 1)
- LOC110624542 (FT-interacting protein 1)

Plant reproduction > flowering > flowering modulation > regulatory protein (FE) (1):
- LOC110611010 (myb family transcription factor IPN2)

Plant reproduction > flowering > flowering modulation > FRI-C transcription effector complex (10):
LOC110610079, LOC110616604, LOC110600063, LOC110611151, LOC110601794, LOC110603718, LOC110599918, LOC110617538, LOC110627885, LOC110611299

Plant reproduction > flowering > flowering modulation > effector protein (TFL/BFT/CEN) (8):
LOC110600257, LOC110614163, LOC110620581, LOC110623760, LOC110627046, LOC110628860, LOC110630377, LOC110630433
